Photosynthesis > photophosphorylation > chlororespiration > NADH dehydrogenase-like (NDH) complex > subcomplex B > component PnsB5/NDH18
Oropetium thomaeum, MapMan bin assignment (PLAZA 5.0)

Identifier: 1.1.8.1.3.5
Parent bin: Photosynthesis > photophosphorylation > chlororespiration > NADH dehydrogenase-like (NDH) complex > subcomplex B

Genes assigned to this bin (1):
- Ot_Chr3_gn33642
